Caprolactam degradation - Cupriavidus pinatubonensis JMP134
KEGG pathway reu00930
Organism: Cupriavidus pinatubonensis JMP134 (Prokaryotes > Bacteria > Betaproteobacteria > Cupriavidus)
The steps and any description are KEGG's general ones. This genome's genes are matched to them by orthology.
Class: Metabolism > Xenobiotics biodegradation and metabolism

Reactions
  epsilon-Caprolactone => 6-Hydroxyhexanoic acid. epsilon-Caprolactone + H2O <=> 6-Hydroxyhexanoic acid (R03751, EC 3.1.1.17). Catalysed by gluconolactonase: Reut_B4613.
  Adipyl-CoA => 5-Carboxy-2-pentenoyl-CoA. Adipyl-CoA + FAD <=> 5-Carboxy-2-pentenoyl-CoA + FADH2 (R06943, EC 1.3.99.-). Catalysed by acyl-CoA dehydrogenase: Reut_B3882, Reut_B5319, Reut_C6302.
  5-Carboxy-2-pentenoyl-CoA => (3S)-3-Hydroxyadipyl-CoA. 5-Carboxy-2-pentenoyl-CoA + H2O <=> (3S)-3-Hydroxyadipyl-CoA (R06942, EC 4.2.1.17). Catalysed by enoyl-CoA hydratase: Reut_A3010.
  Cyclohexyl isocyanide => N-Cyclohexylformamide. N-Cyclohexylformamide <=> Cyclohexyl isocyanide + H2O (R05771, EC 4.2.1.103). Catalysed by cyclohexyl-isocyanide hydratase: Reut_C5977.
